A KEGG organism pathway
Organism: Parvibaculum lavamentivorans (Prokaryotes > Bacteria > Alphaproteobacteria > Parvibaculum)
Projected from a reference pathway through KEGG orthologs, so not all of it need apply to this organism.

Reaction sequence 1 (genes listed for only part of it)
1) Pyruvate => (R)-2-Methylmalate. Reaction R07399. No gene is listed for this step.
2) (R)-2-Methylmalate <=> 2-Methylmaleate. (R)-2-Methylmalate <=> 2-Methylmaleate + H2O (R03896, EC 4.2.1.35). Catalysed by 3-isopropylmalate/(R)-2-methylmalate dehydratase large subunit: Plav_1423; 3-isopropylmalate/(R)-2-methylmalate dehydratase small subunit: Plav_1424.
3) 2-Methylmaleate <=> D-erythro-3-Methylmalate. 2-Methylmaleate + H2O <=> D-erythro-3-Methylmalate (R03898, EC 4.2.1.35). Catalysed by 3-isopropylmalate/(R)-2-methylmalate dehydratase large subunit: Plav_1423; 3-isopropylmalate/(R)-2-methylmalate dehydratase small subunit: Plav_1424.
4) D-erythro-3-Methylmalate <=> 2-Oxobutanoate. 2-Oxobutanoate + CO2 + NADH + H+ <=> D-erythro-3-Methylmalate + NAD+ (R00994, EC 1.1.1.85). Catalysed by 3-isopropylmalate dehydrogenase: Plav_1425.

Further reactions
- Pyruvate => (S)-2-Acetolactate. (S)-2-Acetolactate + CO2 <=> 2 Pyruvate (R00226, EC 2.2.1.6). Catalysed by acetolactate synthase I/II/III large subunit: Plav_0755, Plav_2375, Plav_2464; acetolactate synthase I/III small subunit: Plav_2465.
- Propanoyl-CoA + Glyoxylate <=> L-erythro-3-Methylmalyl-CoA (R00934, EC 4.1.3.24). Catalysed by malyl-CoA/(S)-citramalyl-CoA lyase: Plav_3098.
- L-erythro-3-Methylmalyl-CoA <=> 2-Methylfumaryl-CoA. L-erythro-3-Methylmalyl-CoA <=> 2-Methylfumaryl-CoA + H2O (R05076, EC 4.2.1.148). Catalysed by 2-methylfumaryl-CoA hydratase: Plav_1430.
- Itaconate <=> Itaconyl-CoA. ATP + Itaconate + CoA <=> ADP + Orthophosphate + Itaconyl-CoA (R02404, EC 6.2.1.5). Catalysed by succinyl-CoA synthetase alpha subunit: Plav_1453; succinyl-CoA synthetase beta subunit: Plav_1452.
- (3S)-Citramalyl-CoA <=> Pyruvate. (3S)-Citramalyl-CoA <=> Acetyl-CoA + Pyruvate (R00237, EC 4.1.3.25). Catalysed by malyl-CoA/(S)-citramalyl-CoA lyase: Plav_3098.

The pathway described above: C5-Branched dibasic acid metabolism - Parvibaculum lavamentivorans
KEGG pathway pla00660
Class: Metabolism > Carbohydrate metabolism
